Clusters of the STRING functional association network
Organism: Oryza glaberrima

Mixed, incl. AT-rich interactive domain-containing protein 4, and Male germ cell nucleus: I1NUQ0_ORYGL, I1PLM7_ORYGL, I1Q7B1_ORYGL, I1QJ66_ORYGL, I1QP74_ORYGL, I1R7B5_ORYGL, I1R7N1_ORYGL
Mixed, incl. Male germ cell nucleus, and AT-rich interactive domain-containing protein 4: I1PDD5_ORYGL, I1PDQ2_ORYGL, I1QJ63_ORYGL, I1QJE6_ORYGL, I1R950_ORYGL
Mixed, incl. FAM175 family, and ATPase family AAA domain-containing protein ATAD2-like: I1NQI1_ORYGL, I1P4N8_ORYGL, I1PM98_ORYGL, I1PYY7_ORYGL, I1QJ64_ORYGL, I1QQ16_ORYGL
Mixed, incl. Protein of unknown function (DUF760), and Transcription factor IBH1-like: I1P517_ORYGL, I1PH26_ORYGL, I1Q874_ORYGL, I1QPH8_ORYGL, I1R8Z0_ORYGL, I1R907_ORYGL
PGG domain, and Regulation of salicylic acid mediated signaling pathway: I1QE50_ORYGL, I1QY95_ORYGL, I1QY97_ORYGL, I1QZ08_ORYGL, I1QZ11_ORYGL
Mostly uncharacterized, incl. MCAfunc domain, and Group II intron splicing: I1NKB5_ORYGL, I1NRN1_ORYGL, I1NVD5_ORYGL, I1NYR1_ORYGL, I1P0V9_ORYGL, I1P2G0_ORYGL, I1P3E8_ORYGL, I1P3N7_ORYGL, I1P4I6_ORYGL, I1P4X5_ORYGL, I1P7D0_ORYGL, I1P7R0_ORYGL, I1P8S9_ORYGL, I1PB72_ORYGL, I1PCE3_ORYGL, I1PGG1_ORYGL, I1PH29_ORYGL, I1PHR6_ORYGL, I1PM06_ORYGL, I1PMM1_ORYGL, I1PN47_ORYGL, I1PTY2_ORYGL, I1PTY4_ORYGL, I1PUJ9_ORYGL, I1PYV8_ORYGL, I1Q5W1_ORYGL, I1Q7V8_ORYGL, I1QE61_ORYGL, I1QG80_ORYGL, I1QHN9_ORYGL, I1QI67_ORYGL, I1QIC9_ORYGL, I1QJ72_ORYGL, I1QMZ2_ORYGL, I1QN56_ORYGL, I1QNR6_ORYGL, I1QU40_ORYGL, I1QU79_ORYGL, I1R0W2_ORYGL, I1R194_ORYGL, I1R1Y6_ORYGL, I1R1Z9_ORYGL, I1R206_ORYGL, I1R3D8_ORYGL, I1R5L8_ORYGL, I1R734_ORYGL, I1R7A5_ORYGL
Mostly uncharacterized, incl. MCAfunc domain, and YhbY-like superfamily: I1NKB5_ORYGL, I1NRN1_ORYGL, I1NVD5_ORYGL, I1NYR1_ORYGL, I1P0V9_ORYGL, I1P2G0_ORYGL, I1P3E8_ORYGL, I1P4I6_ORYGL, I1P7R0_ORYGL, I1P8S9_ORYGL, I1PB72_ORYGL, I1PCE3_ORYGL, I1PH29_ORYGL, I1PHR6_ORYGL, I1PM06_ORYGL, I1PN47_ORYGL, I1PTY2_ORYGL, I1PTY4_ORYGL, I1PUJ9_ORYGL, I1PYV8_ORYGL, I1Q5W1_ORYGL, I1Q7V8_ORYGL, I1QE61_ORYGL, I1QG80_ORYGL, I1QHN9_ORYGL, I1QIC9_ORYGL, I1QJ72_ORYGL, I1QMZ2_ORYGL, I1QN56_ORYGL, I1QNR6_ORYGL, I1QU79_ORYGL, I1R0W2_ORYGL, I1R194_ORYGL, I1R1Y6_ORYGL, I1R1Z9_ORYGL, I1R206_ORYGL, I1R3D8_ORYGL, I1R5L8_ORYGL, I1R734_ORYGL
Mostly uncharacterized, incl. YhbY-like superfamily, and MCAfunc domain: I1NRN1_ORYGL, I1NVD5_ORYGL, I1NYR1_ORYGL, I1P0V9_ORYGL, I1P3E8_ORYGL, I1P4I6_ORYGL, I1P7R0_ORYGL, I1P8S9_ORYGL, I1PB72_ORYGL, I1PCE3_ORYGL, I1PM06_ORYGL, I1PN47_ORYGL, I1PTY2_ORYGL, I1PTY4_ORYGL, I1PUJ9_ORYGL, I1PYV8_ORYGL, I1Q7V8_ORYGL, I1QG80_ORYGL, I1QHN9_ORYGL, I1QIC9_ORYGL, I1QJ72_ORYGL, I1QMZ2_ORYGL, I1QN56_ORYGL, I1QNR6_ORYGL, I1R0W2_ORYGL, I1R194_ORYGL, I1R1Y6_ORYGL, I1R1Z9_ORYGL, I1R3D8_ORYGL, I1R5L8_ORYGL, I1R734_ORYGL
Mixed, incl. MCAfunc domain, and Group II intron splicing: I1NRN1_ORYGL, I1P0V9_ORYGL, I1P3E8_ORYGL, I1P4I6_ORYGL, I1P7R0_ORYGL, I1P8S9_ORYGL, I1PB72_ORYGL, I1PCE3_ORYGL, I1PM06_ORYGL, I1PN47_ORYGL, I1PTY2_ORYGL, I1PTY4_ORYGL, I1PUJ9_ORYGL, I1PYV8_ORYGL, I1Q7V8_ORYGL, I1QJ72_ORYGL, I1QMZ2_ORYGL, I1QN56_ORYGL, I1QNR6_ORYGL, I1R0W2_ORYGL, I1R194_ORYGL, I1R1Y6_ORYGL, I1R1Z9_ORYGL, I1R3D8_ORYGL, I1R5L8_ORYGL, I1R734_ORYGL
Mixed, incl. MCAfunc domain, and Group II intron splicing: I1P0V9_ORYGL, I1P3E8_ORYGL, I1P4I6_ORYGL, I1P7R0_ORYGL, I1PB72_ORYGL, I1PCE3_ORYGL, I1PM06_ORYGL, I1PN47_ORYGL, I1PTY2_ORYGL, I1PTY4_ORYGL, I1PUJ9_ORYGL, I1PYV8_ORYGL, I1Q7V8_ORYGL, I1QJ72_ORYGL, I1QN56_ORYGL, I1QNR6_ORYGL, I1R1Y6_ORYGL, I1R1Z9_ORYGL, I1R3D8_ORYGL, I1R734_ORYGL
Mixed, incl. MCAfunc domain, and PLASTID TRANSCRIPTIONALLY ACTIVE protein 6: I1P0V9_ORYGL, I1P3E8_ORYGL, I1P4I6_ORYGL, I1PB72_ORYGL, I1PM06_ORYGL, I1PTY2_ORYGL, I1PTY4_ORYGL, I1PUJ9_ORYGL, I1Q7V8_ORYGL, I1QJ72_ORYGL, I1QN56_ORYGL, I1QNR6_ORYGL, I1R1Y6_ORYGL, I1R1Z9_ORYGL, I1R3D8_ORYGL
Mixed, incl. PLASTID TRANSCRIPTIONALLY ACTIVE protein 6, and Intron splicing facilitator CRS1/CFM2/CFM3: I1P3E8_ORYGL, I1PM06_ORYGL, I1Q7V8_ORYGL, I1QN56_ORYGL, I1R3D8_ORYGL
Mixed, incl. Dormancy/auxin associated protein, and MCAfunc domain: I1P4I6_ORYGL, I1PB72_ORYGL, I1PTY2_ORYGL, I1PUJ9_ORYGL, I1QJ72_ORYGL, I1R1Y6_ORYGL
Mixed, incl. Starch grain, and Protein RETICULATA-related: I1P8S9_ORYGL, I1QMZ2_ORYGL, I1R0W2_ORYGL, I1R194_ORYGL, I1R5L8_ORYGL
Mixed, incl. BAG family molecular chaperone regulator 5/6/7/8, and Transaminase activity: I1P3N7_ORYGL, I1P4X5_ORYGL, I1PMM1_ORYGL, I1QU40_ORYGL, I1R7A5_ORYGL
CRM domain-containing protein At3g25440-like, and Pentacotripeptide-repeat region of PRORP: I1NSC0_ORYGL, I1PSE7_ORYGL, I1Q797_ORYGL, I1QBY2_ORYGL, I1R4E8_ORYGL
Mixed, incl. Protein FLUORESCENT IN BLUE LIGHT, and Domain of unknown function DUF2470: I1NNI3_ORYGL, I1P2H6_ORYGL, I1PDR7_ORYGL, I1PX69_ORYGL, I1QGX6_ORYGL, I1QQL8_ORYGL, I1QZ78_ORYGL
Plastid-lipid-associated protein, and E3 ubiquitin-protein ligase ZNF598/Hel2: I1NJH2_ORYGL, I1PMZ8_ORYGL, I1PPI9_ORYGL, I1PQN0_ORYGL, I1QCH8_ORYGL, I1QW82_ORYGL, I1R1E2_ORYGL
Mixed, incl. Myosin, N-terminal, SH3-like, and Beta-catenin independent WNT signaling: I1NQ25_ORYGL, I1NTC3_ORYGL, I1P0F5_ORYGL, I1P5J6_ORYGL, I1PCK3_ORYGL, I1PRM9_ORYGL, I1PS26_ORYGL, I1PU13_ORYGL, I1PXA2_ORYGL, I1Q7F7_ORYGL, I1QMZ7_ORYGL, I1QQL9_ORYGL, I1QRS4_ORYGL, I1QTJ0_ORYGL, I1R857_ORYGL
Mixed, incl. Chloroplast nucleoid, and Smr domain: I1NJL6_ORYGL, I1NR27_ORYGL, I1NS03_ORYGL, I1NSY9_ORYGL, I1NUD2_ORYGL, I1NWN1_ORYGL, I1NZX0_ORYGL, I1PDB1_ORYGL, I1PGW7_ORYGL, I1PGX7_ORYGL, I1PHG8_ORYGL, I1PHK0_ORYGL, I1PYE8_ORYGL, I1QF56_ORYGL, I1QI83_ORYGL, I1QK55_ORYGL, I1QM67_ORYGL, I1QUL6_ORYGL, I1QV67_ORYGL, I1QX47_ORYGL, I1QZN2_ORYGL
Plastid-encoded plastid RNA polymerase complex, and Chloroplast nucleoid: I1NR27_ORYGL, I1NS03_ORYGL, I1NSY9_ORYGL, I1NUD2_ORYGL, I1PDB1_ORYGL, I1PGW7_ORYGL, I1PHG8_ORYGL, I1PYE8_ORYGL, I1QI83_ORYGL, I1QK55_ORYGL, I1QV67_ORYGL, I1QX47_ORYGL, I1QZN2_ORYGL
Mixed, incl. Myosin, N-terminal, SH3-like, and Rab subfamily of small GTPases: I1NQ25_ORYGL, I1NTC3_ORYGL, I1P0F5_ORYGL, I1QMZ7_ORYGL, I1QTJ0_ORYGL
Plastid-encoded plastid RNA polymerase complex, and Putative DNA-binding (bihelical) motif predicted to be involved in chromosomal organisation: I1NS03_ORYGL, I1NUD2_ORYGL, I1PDB1_ORYGL, I1PGW7_ORYGL, I1PYE8_ORYGL, I1QI83_ORYGL, I1QV67_ORYGL
Mixed, incl. rRNA primary transcript binding, and KOW (Kyprides, Ouzounis, Woese) motif.: I1NWN1_ORYGL, I1NZX0_ORYGL, I1PGX7_ORYGL, I1PHK0_ORYGL, I1QF56_ORYGL
Mixed, incl. Intron homing, and Endomembrane protein 70: I1NTW4_ORYGL, I1NVM4_ORYGL, I1NWX9_ORYGL, I1NYN8_ORYGL, I1P177_ORYGL, I1P337_ORYGL, I1PG68_ORYGL, I1PMH4_ORYGL, I1Q2W0_ORYGL, I1Q3V4_ORYGL, I1QR98_ORYGL, I1QVN1_ORYGL, I1QW33_ORYGL, I1QY85_ORYGL, I1R3I3_ORYGL, I1R4H1_ORYGL
Mixed, incl. Intron homing, and DNA repair RAD52-like protein: I1NTW4_ORYGL, I1NVM4_ORYGL, I1NYN8_ORYGL, I1P337_ORYGL, I1PG68_ORYGL, I1PMH4_ORYGL, I1Q2W0_ORYGL, I1Q3V4_ORYGL, I1QR98_ORYGL, I1QW33_ORYGL
Intron homing, and Regulator of chromosome condensation (RCC1) repeat: I1NYN8_ORYGL, I1P337_ORYGL, I1Q3V4_ORYGL, I1QR98_ORYGL, I1QW33_ORYGL
Mixed, incl. Regulation of triglyceride catabolic process, and DNA repair RAD52-like protein: I1NTW4_ORYGL, I1NVM4_ORYGL, I1PG68_ORYGL, I1PMH4_ORYGL, I1Q2W0_ORYGL
Mostly uncharacterized, incl. HECT domain, and Centrosome localization: I1NKV8_ORYGL, I1NM23_ORYGL, I1NM51_ORYGL, I1NPB3_ORYGL, I1NQS4_ORYGL, I1NSY6_ORYGL, I1NUU8_ORYGL, I1NVX1_ORYGL, I1NW24_ORYGL, I1NW64_ORYGL, I1NY48_ORYGL, I1NY69_ORYGL, I1NYA1_ORYGL, I1P432_ORYGL, I1P798_ORYGL, I1P939_ORYGL, I1P9V2_ORYGL, I1PA60_ORYGL, I1PBC9_ORYGL, I1PBE2_ORYGL, I1PBR3_ORYGL, I1PCH0_ORYGL, I1PCV7_ORYGL, I1PEE5_ORYGL, I1PEF9_ORYGL, I1PEY6_ORYGL, I1PIG3_ORYGL, I1PPT7_ORYGL, I1PQ57_ORYGL, I1PSN7_ORYGL, I1PWF6_ORYGL, I1PXX4_ORYGL, I1Q170_ORYGL, I1Q3N7_ORYGL, I1Q526_ORYGL, I1QA74_ORYGL, I1QDJ7_ORYGL, I1QDU4_ORYGL, I1QES1_ORYGL, I1QIS3_ORYGL, I1QIS4_ORYGL, I1QIU1_ORYGL, I1QK48_ORYGL, I1QQG7_ORYGL, I1QS41_ORYGL, I1QVZ9_ORYGL, I1QW18_ORYGL, I1QWY4_ORYGL, I1QYK4_ORYGL, I1R607_ORYGL
Mostly uncharacterized, incl. TBC/RABGAPs, and Purine-rich element binding protein family: I1NM23_ORYGL, I1NQS4_ORYGL, I1NSY6_ORYGL, I1NW24_ORYGL, I1NW64_ORYGL, I1NY48_ORYGL, I1NY69_ORYGL, I1NYA1_ORYGL, I1P939_ORYGL, I1P9V2_ORYGL, I1PA60_ORYGL, I1PBC9_ORYGL, I1PBE2_ORYGL, I1PBR3_ORYGL, I1PCH0_ORYGL, I1PCV7_ORYGL, I1PEY6_ORYGL, I1PIG3_ORYGL, I1PWF6_ORYGL, I1PXX4_ORYGL, I1Q526_ORYGL, I1QA74_ORYGL, I1QDU4_ORYGL, I1QES1_ORYGL, I1QIU1_ORYGL, I1QK48_ORYGL, I1QQG7_ORYGL, I1QS41_ORYGL, I1QVZ9_ORYGL, I1QWY4_ORYGL, I1QYK4_ORYGL
Mixed, incl. TBC/RABGAPs, and Purine-rich element binding protein family: I1NM23_ORYGL, I1NSY6_ORYGL, I1NW64_ORYGL, I1NY69_ORYGL, I1NYA1_ORYGL, I1P939_ORYGL, I1PA60_ORYGL, I1PBC9_ORYGL, I1PBE2_ORYGL, I1PBR3_ORYGL, I1PCH0_ORYGL, I1PCV7_ORYGL, I1PWF6_ORYGL, I1Q526_ORYGL, I1QA74_ORYGL, I1QDU4_ORYGL, I1QES1_ORYGL, I1QQG7_ORYGL, I1QS41_ORYGL, I1QVZ9_ORYGL, I1QWY4_ORYGL, I1QYK4_ORYGL
Mixed, incl. TBC/RABGAPs, and Nuclear control of ATP synthase 2: I1NSY6_ORYGL, I1NW64_ORYGL, I1NYA1_ORYGL, I1P939_ORYGL, I1PA60_ORYGL, I1PBC9_ORYGL, I1PBE2_ORYGL, I1PBR3_ORYGL, I1PCV7_ORYGL, I1PWF6_ORYGL, I1Q526_ORYGL, I1QA74_ORYGL, I1QES1_ORYGL, I1QS41_ORYGL, I1QVZ9_ORYGL
Mixed, incl. Hobbit, and Mitochondrial function, CLU-N-term: I1NW64_ORYGL, I1P939_ORYGL, I1PBC9_ORYGL, I1QA74_ORYGL, I1QES1_ORYGL, I1QVZ9_ORYGL
Mixed, incl. Myosin S1 fragment, N-terminal, and Beta-catenin independent WNT signaling: I1P5J6_ORYGL, I1PRM9_ORYGL, I1PS26_ORYGL, I1PU13_ORYGL, I1QRS4_ORYGL
Nuclear control of ATP synthase 2, and TBC/RABGAPs: I1NSY6_ORYGL, I1NYA1_ORYGL, I1PA60_ORYGL, I1PBE2_ORYGL, I1PBR3_ORYGL, I1PCV7_ORYGL, I1PWF6_ORYGL
Mixed, incl. BAG-associated GRAM protein 1-like, and Purine-rich element binding protein family: I1NM23_ORYGL, I1PCH0_ORYGL, I1QQG7_ORYGL, I1QWY4_ORYGL, I1QYK4_ORYGL
WHIM1 domain, and Chloroplast RNA processing: I1NY48_ORYGL, I1PIG3_ORYGL, I1PXX4_ORYGL, I1QIU1_ORYGL, I1QK48_ORYGL
Mixed, incl. HECT domain, and Dynamin, GTPase region, conserved site: I1NKV8_ORYGL, I1NPB3_ORYGL, I1NUU8_ORYGL, I1NVX1_ORYGL, I1P432_ORYGL, I1P798_ORYGL, I1PEE5_ORYGL, I1PEF9_ORYGL, I1PPT7_ORYGL, I1PQ57_ORYGL, I1PSN7_ORYGL, I1Q170_ORYGL, I1QDJ7_ORYGL, I1QIS3_ORYGL, I1QIS4_ORYGL, I1QW18_ORYGL, I1R607_ORYGL
Mixed, incl. Ubiquitin-protein ligase E3A/B/C-like, and Dynamin, GTPase region, conserved site: I1NUU8_ORYGL, I1NVX1_ORYGL, I1P432_ORYGL, I1P798_ORYGL, I1PEF9_ORYGL, I1PPT7_ORYGL, I1PSN7_ORYGL, I1Q170_ORYGL, I1QDJ7_ORYGL, I1QIS3_ORYGL, I1QIS4_ORYGL
Dynamin, GTPase region, conserved site, and Protein LAX PANICLE 2-like: I1NUU8_ORYGL, I1P432_ORYGL, I1Q170_ORYGL, I1QDJ7_ORYGL, I1QIS3_ORYGL, I1QIS4_ORYGL
